AGORA2 Pirellula staleyi DSM 6068: Glutathione metabolism
Organism: Pirellula staleyi DSM 6068
5 reactions and 8 genes.
Reactions are grouped by the subsystem they have in other AGORA2 strains.

reaction | equation | compartment | EC | gene rule | PMID
5GLUP5T1: (5-Glutamyl)-peptide:amino-acid 5-glutamyltransferase | L-3-Cyanoalanine + L-glutamate + H+ <-> gamma-Glutamyl-beta-cyanoalanine + H2O | cytoplasm | 2.3.2.2 | PSTA_RS18790 | -
5GLUP5T2: (5-Glutamyl)-peptide:amino-acid 5-glutamyltransferase | L-3-Cyanoalanine + L-glutamate + 2 H+ -> gamma-Glutamyl-3-aminopropiononitrile + CO2 + H2O | cytoplasm | 2.3.2.2 | PSTA_RS18790 | -
AMPTASECG: Alanyl Aminopeptidase (Cys-Gly) | L-cysteinylglycine + H2O -> L-cysteine + Glycine | cytoplasm | 3.4.11.1, 3.4.11.2, 3.4.11.23, 3.4.13.-, 3.4.13.18 | PSTA_RS07940 or PSTA_RS04050 or PSTA_RS05190 or PSTA_RS22040 or PSTA_RS22410 or PSTA_RS14115 | -
GGTA: Gamma-glutamyltransferase | L-cysteinylglycine + L-glutamate -> Reduced glutathione + H2O | cytoplasm | 2.3.2.2 | PSTA_RS18790 | -
GTHP: Glutathione Peroxidase | 2 Reduced glutathione + Hydrogen peroxide -> Oxidized glutathione + 2 H2O | cytoplasm | 1.11.1.9 | PSTA_RS04310 | -

Genes: PSTA_RS18790, PSTA_RS07940, PSTA_RS04050, PSTA_RS05190, PSTA_RS22040, PSTA_RS22410, PSTA_RS14115, PSTA_RS04310